# Homologous recombination - Acinetobacter corruptisaponis
KEGG pathway acot03440
Organism: Acinetobacter corruptisaponis (Prokaryotes > Bacteria > other Gammaproteobacteria > Acinetobacter)
Projected from a reference pathway through KEGG orthologs, so not all of it need apply to this organism.
Only part of this genome's gene assignments is listed here.
Class: Genetic Information Processing > Replication and repair

Genes
pnp (QLH32_08985): polyribonucleotide nucleotidyltransferase [K00962; EC 2.7.7.8]
ruvC (QLH32_03145): crossover junction endodeoxyribonuclease RuvC [K01159; EC 3.1.21.10]
polA (QLH32_14285): DNA polymerase I [K02335; EC 2.7.7.7]
dnaE (QLH32_03685): DNA polymerase III subunit alpha [K02337; EC 2.7.7.7]
dnaN (QLH32_10810): DNA polymerase III subunit beta [K02338; EC 2.7.7.7]
holA (QLH32_13765): DNA polymerase III subunit delta [K02340; EC 2.7.7.7]
QLH32_02855: DNA polymerase III subunit delta' [K02341; EC 2.7.7.7]
dnaX (QLH32_02265): DNA polymerase III subunit gamma/tau [K02343; EC 2.7.7.7]
ssb (QLH32_11805): single-strand DNA-binding protein [K03111]
QLH32_15575: AAA family ATPase [K03546]
QLH32_15580: exonuclease SbcCD subunit D C-terminal domain-containing protein [K03547]
ruvB (QLH32_16675): holliday junction DNA helicase RuvB [K03551; EC 5.6.2.4]
recA (QLH32_03385): recombination protein RecA [K03553]
recD (QLH32_09000): exodeoxyribonuclease V alpha subunit [K03581; EC 3.1.11.5]
QLH32_09010: exodeoxyribonuclease V subunit gamma [K03583; EC 3.1.11.5]
recF (QLH32_10805): DNA replication and repair protein RecF [K03629]
recN (QLH32_09235): DNA repair protein RecN (Recombination protein N) [K03631]
recJ (QLH32_11695): single-stranded-DNA-specific exonuclease [K07462; EC 3.1.-.-]
dnaQ (QLH32_05380): ribonuclease HI / DNA polymerase III subunit epsilon [K14159; EC 3.1.26.4, 2.7.7.7]
